One subsystem of AGORA2 Bacteroides fragilis str 3986 T B 9, a genome-scale metabolic model of Bacteroides fragilis str 3986 T B 9, version 2.01: 23 reactions and 13 genes.

1. (R)-2,3-Dihydroxy-3-methylpentanoate:NADP+ oxidoreductase, EC 1.1.1.86
   (R)-2,3-Dihydroxy-3-methylpentanoate + NADP+ ⇌ (R)-3-Hydroxy-3-methyl-2-oxopentanoate + H+ + NADPH  (cytosol)
   Genes: M083_RS05830

2. (S)-2-Aceto-2-hydroxybutanoate isomerase, EC 1.1.1.86, 5.4.99.3
   (S)-2-Aceto-2-hydroxybutanoate ⇌ (R)-3-Hydroxy-3-methyl-2-oxopentanoate  (cytosol)
   Genes: M083_RS05830

3. dihydroxy-acid dehydratase (2,3-dihydroxy-3-methylbutanoate), EC 4.2.1.9
   (R)-2,3-Dihydroxy-3-methylbutanoate → 3-methyl-2-oxobutanoate + H2O  (cytosol)
   Genes: M083_RS05805

4. 3-methyl-2-oxobutanoate synthase, EC 2.3.3.13, 4.1.3.12
   3-Carboxy-3-hydroxy-4-methylpentanoate + CoA + H+ ⇌ 3-methyl-2-oxobutanoate + Acetyl-CoA + H2O  (cytosol)
   Genes: M083_RS07255

5. Valine Transaminase, EC 2.6.1.42, 2.6.1.6
   2-Oxoglutarate + L-valine ⇌ 3-methyl-2-oxobutanoate + L-glutamate  (cytosol)
   Genes: M083_RS04740

6. Isoleucine Transaminase, EC 2.6.1.42
   2-Oxoglutarate + L-isoleucine ⇌ 3-methyl-2-oxopentanoate + L-glutamate  (cytosol)
   Genes: M083_RS04740

7. 2-oxoisovalerate dehydrogenase (acylating; 3-methyl-2-oxopentanoate), EC 1.2.1.25
   3-methyl-2-oxopentanoate + CoA + NAD+ → 2-methylbutanoyl-CoA(4-) + CO2 + NADH  (cytosol)

8. Leucine Transaminase, EC 2.6.1.42, 2.6.1.6, 2.6.1.67
   2-Oxoglutarate + L-leucine ⇌ 4-methyl-2-oxopentanoate + L-glutamate  (cytosol)
   Genes: M083_RS04740

9. 2-oxoisovalerate dehydrogenase (acylating; 4-methyl-2-oxopentaoate), EC 1.2.1.25
   4-methyl-2-oxopentanoate + CoA + NAD+ ⇌ CO2 + Isovaleryl-CoA + NADH  (cytosol)

10. Dihydroxy-acid dehydratase (2,3-dihydroxy-3-methylpentanoate), EC 4.2.1.9
   (R)-2,3-Dihydroxy-3-methylpentanoate → 3-methyl-2-oxopentanoate + H2O  (cytosol)
   Genes: M083_RS05805

11. 3-isopropylmalate dehydrogenase (EC 1.1.1.85)
   3-Carboxy-2-hydroxy-4-methylpentanoate + NAD+ ⇌ 3-Carboxy-4-methyl-2-oxopentanoate + H+ + NADH  (cytosol)
   Genes: M083_RS07275

12. 2-Oxo-4-methyl-3-carboxypentanoate decarboxylation, EC 1.1.1.85
   3-Carboxy-4-methyl-2-oxopentanoate + H+ → 4-methyl-2-oxopentanoate + CO2  (cytosol)

13. 3-isopropylmalate dehydratase, EC 4.2.1.33
   3-Carboxy-2-hydroxy-4-methylpentanoate ⇌ 2-Isopropylmaleate + H2O  (cytosol)
   Genes: M083_RS07265 or M083_RS07260 or (M083_RS07260 and M083_RS07265)

14. 2-isopropylmalate hydratase, EC 4.2.1.33
   2-Isopropylmaleate + H2O ⇌ 3-Carboxy-3-hydroxy-4-methylpentanoate  (cytosol)
   Genes: M083_RS07265 or M083_RS07260 or (M083_RS07260 and M083_RS07265)

15. ketol-acid reductoisomerase (2,3-dihydroxy-3-methylbutanoate), EC 1.1.1.86
   (R)-2,3-Dihydroxy-3-methylbutanoate + NADP+ ⇌ (S)-2-Acetolactate + H+ + NADPH  (cytosol)
   Genes: M083_RS05830

16. 2-Acetolactate pyruvate-lyase (carboxylating), EC 2.2.1.6
   (S)-2-Acetolactate + Thiamine diphosphate ⇌ Hydroxy ethyl Thiamin diphosphate + Pyruvate  (cytosol)
   Genes: (M083_RS05810 or M083_RS06255) and M083_RS05815

17. (S)-2-Aceto-2-hydroxybutanoate pyruvate-lyase (carboxylating), EC 2.2.1.6
   2-Oxobutanoate + Hydroxy ethyl Thiamin diphosphate ⇌ (S)-2-Aceto-2-hydroxybutanoate + Thiamine diphosphate  (cytosol)
   Genes: (M083_RS05810 or M083_RS06255) and M083_RS05815

18. pyruvatethiamin diphosphate acetaldehydetransferase, EC 2.2.1.6
   H+ + Pyruvate + Thiamine diphosphate → CO2 + Hydroxy ethyl Thiamin diphosphate  (cytosol)
   Genes: M083_RS05815 and (M083_RS05810 or M083_RS06255)

19. (S)-2-Acetolactate isomerase, EC 5.4.99.3, 1.1.1.86
   (S)-2-Acetolactate ⇌ 2-Oxo-3-hydroxyisovalerate  (cytosol)
   Genes: M083_RS05830

20. ketol-acid reductoisomerase (2,3-dihydroxy-3-methylbutanoate), EC 1.1.1.86
   (R)-2,3-Dihydroxy-3-methylbutanoate + NADP+ ⇌ 2-Oxo-3-hydroxyisovalerate + H+ + NADPH  (cytosol)
   Genes: M083_RS05830

21. Leucine oxidation by gut bacteria
   2 H2O + 3 L-leucine → CO2 + 2 Isocaproate + Isovalerate, 3-Methylbutanoate + 3 Ammonium  (cytosol)

22. Methylmalonyl Coenzyme A Decarboxylase, EC 4.1.1.9
   H+ + (S)-methylmalonyl-CoA(5-) → CO2 + Propanoyl-CoA  (cytosol)
   Genes: (M083_RS07670 or M083_RS16190) or M083_RS07685

23. Valine oxidation by gut bacteria
   4 H2O + 5 L-valine → CO2 + H+ + 6 Isobutyrate, 2-Methylpropanoate + 5 Ammonium  (cytosol)

Subsystem: Valine, leucine, and isoleucine metabolism